Organism: Izhakiella capsodis. Proteins placed by automatic annotation (unreviewed entries).

Sub-pathway: ADP-L-glycero-beta-D-manno-heptose from D-glycero-beta-D-manno-heptose 7-phosphate
Step 1 of 4: D-glycero-beta-D-manno-heptose-7-phosphate kinase (EC 2.7.1.167); D-glycero-beta-D-manno-heptose 1-phosphate adenylyltransferase (EC 2.7.7.70). Genes: hldE (SAMN05216516_102125, A0A1I4VXC2)
  D-glycero-beta-D-manno-heptose 7-phosphate + ATP = D-glycero-beta-D-manno-heptose 1,7-bisphosphate + ADP + H(+) [RHEA:27473]
  D-glycero-beta-D-manno-heptose 1-phosphate + ATP + H(+) = ADP-D-glycero-beta-D-manno-heptose + diphosphate [RHEA:27465]
Step 4 of 4: ADP-glyceromanno-heptose 6-epimerase (EC 5.1.3.20). Genes: hldD (SAMN05216516_11160, A0A1I5A9Y9)
  ADP-D-glycero-beta-D-manno-heptose = ADP-L-glycero-beta-D-manno-heptose [RHEA:17577]

Pathway: ADP-L-glycero-beta-D-manno-heptose biosynthesis (nucleotide-sugar biosynthesis) in Izhakiella capsodis.
